Organism: Mariprofundus erugo. Proteins placed by automatic annotation (unreviewed entries).

Sub-pathway: 7,8-diaminononanoate from 8-amino-7-oxononanoate (SAM route)
Step 1 of 1: adenosylmethionine--8-amino-7-oxononanoate transaminase (EC 2.6.1.62). Genes: bioA (FEF65_02895, A0A5R9GV50)
  (8S)-8-amino-7-oxononanoate + S-adenosyl-L-methionine = S-adenosyl-4-methylsulfanyl-2-oxobutanoate + (7R,8S)-7,8-diammoniononanoate [RHEA:16861]

Sub-pathway: biotin from 7,8-diaminononanoate
Step 1 of 2: dethiobiotin synthase (EC 6.3.3.3). Genes: bioD (FEF65_02240, A0A5R9GQJ7)
  (7R,8S)-7,8-diammoniononanoate + CO2 + ATP = (4R,5S)-dethiobiotin + ADP + phosphate + 3 H(+) [RHEA:15805]
Step 2 of 2: biotin synthase (EC 2.8.1.6). Genes: bioB (FEF65_02235, A0A5R9GRJ6)
  (4R,5S)-dethiobiotin + (sulfur carrier)-SH + 2 reduced [2Fe-2S]-[ferredoxin] + 2 S-adenosyl-L-methionine = (sulfur carrier)-H + biotin + 2 5'-deoxyadenosine + 2 L-methionine + 2 oxidized [2Fe-2S]-[ferredoxin] [RHEA:22060]

Not placed at a step:
Member: malonyl-[acyl-carrier protein] O-methyltransferase (EC 2.1.1.197). Genes: bioC (FEF65_02245, A0A5R9GXD5)
  malonyl-[ACP] + S-adenosyl-L-methionine = malonyl-[ACP] methyl ester + S-adenosyl-L-homocysteine [RHEA:17105]

Pathway: biotin biosynthesis (cofactor biosynthesis) in Mariprofundus erugo.
